# Non-homologous end-joining - Lentibacillus sp. CBA3610
KEGG pathway lex03450
Organism: Lentibacillus sp. CBA3610 (Prokaryotes > Bacteria > Bacilli > Lentibacillus)
The steps and any description are KEGG's general ones. This genome's genes are matched to them by orthology.
Only part of this genome's gene assignments is listed here.
Class: Genetic Information Processing > Replication and repair

## Genes
* Len3610_13865: Ku protein [K10979]
